AGORA2 Enterobacter cancerogenus ATCC 35316: Terpenoid backbone biosynthesis
Organism: Enterobacter cancerogenus ATCC 35316
10 reactions and 8 genes.

1. 1-deoxy-D-xylulose 5-phosphate synthase, EC 4.1.3.37
   Glyceraldehyde 3-phosphate + proton + Pyruvate → Carbon dioxide + 1-deoxy-D-xylulose 5-phosphate  (cytosol)
   Genes: 500639.8.2880.peg
   MetaNetX MNXR55306

2. 1-deoxy-D-xylulose reductoisomerase, reversible, EC 1.1.1.267
   1-deoxy-D-xylulose 5-phosphate + proton + Nicotinamide adenine dinucleotide phosphate - reduced ⇌ 2-C-methyl-D-erythritol 4-phosphate + Nicotinamide adenine dinucleotide phosphate  (cytosol)
   Genes: 500639.8.peg.355
   MetaNetX MNXR1818

3. 2-C-methyl-D-erythritol 4-phosphate cytidylyltransferase, EC 2.7.7.60
   2-C-methyl-D-erythritol 4-phosphate + CTP + proton → 4-(cytidine 5-diphospho)-2-C-methyl-D-erythritol + Diphosphate  (cytosol)
   Genes: 500639.8.peg.3359
   MetaNetX MNXR69431

4. 4-(cytidine 5-diphospho)-2-C-methyl-D-erythritol kinase, EC 2.7.1.148
   4-(cytidine 5-diphospho)-2-C-methyl-D-erythritol + ATP → 2-phospho-4-(cytidine 5-diphospho)-2-C-methyl-D-erythritol + ADP + proton  (cytosol)
   Genes: 500639.8.peg.1647 and 500639.8.peg.1648
   MetaNetX MNXR1102

5. 2-C-methyl-D-erythritol 2,4-cyclodiphosphate synthase, EC 4.6.1.12
   2-phospho-4-(cytidine 5-diphospho)-2-C-methyl-D-erythritol → 2-C-methyl-D-erythritol 2,4-cyclodiphosphate + CMP  (cytosol)
   Genes: 500639.8.peg.3358
   MetaNetX MNXR3474

6. 2C-methyl-D-erythritol 2,4 cyclodiphosphate dehydratase, EC 1.17.7.1
   2-C-methyl-D-erythritol 2,4-cyclodiphosphate + Nicotinamide adenine dinucleotide - reduced → 1-hydroxy-2-methyl-2-(E)-butenyl 4-diphosphate + Water + Nicotinamide adenine dinucleotide  (cytosol)
   Genes: 500639.8.peg.258
   MetaNetX MNXR55700

7. 1-hydroxy-2-methyl-2-(E)-butenyl 4-diphosphate reductase (dmpp), EC 1.17.1.2
   1-hydroxy-2-methyl-2-(E)-butenyl 4-diphosphate + proton + Nicotinamide adenine dinucleotide - reduced → Dimethylallyl diphosphate + Water + Nicotinamide adenine dinucleotide  (cytosol)
   Genes: 500639.8.peg.499
   MetaNetX MNXR68731

8. 4-hydroxy-3-methylbut-2-enyl diphosphate reductase (NADP), reversible, EC 1.17.1.2
   1-hydroxy-2-methyl-2-(E)-butenyl 4-diphosphate + proton + Nicotinamide adenine dinucleotide phosphate - reduced ⇌ Dimethylallyl diphosphate + Water + Nicotinamide adenine dinucleotide phosphate  (cytosol)
   Genes: 500639.8.peg.499
   MetaNetX MNXR71767

9. 1-hydroxy-2-methyl-2-(E)-butenyl 4-diphosphate reductase (ipdp), EC 1.17.1.2
   1-hydroxy-2-methyl-2-(E)-butenyl 4-diphosphate + proton + Nicotinamide adenine dinucleotide - reduced → Water + Isopentenyl diphosphate + Nicotinamide adenine dinucleotide  (cytosol)
   Genes: 500639.8.peg.499
   MetaNetX MNXR55660

10. isopentenyl-diphosphateNAD(P)+ oxidoreductase, EC 1.17.1.2
   1-hydroxy-2-methyl-2-(E)-butenyl 4-diphosphate + proton + Nicotinamide adenine dinucleotide phosphate - reduced → Water + Isopentenyl diphosphate + Nicotinamide adenine dinucleotide phosphate  (cytosol)
   Genes: 500639.8.peg.499
   MetaNetX MNXR57060